Pathway: Retinol metabolism - Salvelinus fontinalis (brook trout)
KEGG pathway sfon00830
Organism: Salvelinus fontinalis (brook trout) (Eukaryotes > Animals > Fishes > other Teleostei)
The steps and any description are KEGG's general ones. This genome's genes are matched to them by orthology.
Class: Metabolism > Metabolism of cofactors and vitamins

Reactions:
  beta-Carotene => Retinal. beta-Carotene + Oxygen <=> 2 Retinal (R00032, EC 1.13.11.63). Catalysed by beta-carotene 15,15'-dioxygenase: 129834452, 129854283, 129854284.
  Retinal => Retinoate. Retinal + NAD+ + H2O <=> Retinoate + NADH + H+ (R02123, EC 1.2.1.36). Catalysed by retinal dehydrogenase: 129826053, 129834541, 129845730, aldh1a2 (129854254).
  Retinoate => all-trans-Retinoyl-beta-glucuronide. Retinoate + UDP-glucuronate <=> all-trans-Retinoyl-beta-glucuronide + UDP (R02902, EC 2.4.1.17). Catalysed by glucuronosyltransferase: 129810517, 129816122, 129816312, 129816420, 129823582, 129826104, 129834428, 129834431, 129834979, ugt5g1 (129835323), 129852736, 129853295, 129853296, 129854289, 129854292, 129855075, 129859408, 129860916, 129861903, ugt5g2 (129863277), 129865830, 129866949, 129867887, 129867888.
  Retinoate => all-trans-18-Hydroxyretinoic acid. Retinoate + [Reduced NADPH---hemoprotein reductase] + Oxygen <=> all-trans-18-Hydroxyretinoic acid + [Oxidized NADPH---hemoprotein reductase] + H2O (R08390, EC 1.14.14.1, 1.14.14.-). Catalysed by cytochrome P450 family 3 subfamily A: 129839035, 129839790, 129839791, 129839792, 129861217; cytochrome P450 family 26 subfamily B: 129846161.
  Retinoate => all-trans-5,6-Epoxyretinoic acid. Retinoate + NADPH + H+ + Oxygen <=> all-trans-5,6-Epoxyretinoic acid + NADP+ + H2O (R08391, EC 1.14.14.1). Catalysed by cytochrome P450 family 3 subfamily A: 129839035, 129839790, 129839791, 129839792, 129861217.
  Retinoate => all-trans-4-Hydroxyretinoic acid. Retinoate + [Reduced NADPH---hemoprotein reductase] + Oxygen <=> all-trans-4-Hydroxyretinoic acid + [Oxidized NADPH---hemoprotein reductase] + H2O (R08392, EC 1.14.14.1, 1.14.14.-). Catalysed by cytochrome P450 family 3 subfamily A: 129839035, 129839790, 129839791, 129839792, 129861217; cytochrome P450 family 26 subfamily B: 129846161.
  Retinal => Retinoate. Retinal + Oxygen + H2O <=> Retinoate + Hydrogen peroxide (R02125, EC 1.2.3.1). Catalysed by aldehyde oxidase: aox6 (129840253), aox5 (129860073).
  11-cis-Retinal <=> 11-cis-Retinol. 11-cis-Retinol + NAD+ <=> 11-cis-Retinal + NADH + H+ (R03048, EC 1.1.1.315, 1.1.1.-). Catalysed by 11-cis-retinol dehydrogenase / 3alpha-hydroxysteroid dehydrogenase: 129815737, 129851525.
  11-cis-Retinol => 11-cis-Retinyl palmitate. Palmitoyl-CoA + 11-cis-Retinol <=> CoA + 11-cis-Retinyl palmitate (R08381, EC 2.3.1.76). Catalysed by diacylglycerol O-acyltransferase 1: 129820220, dgat1a (129830983), 129847475, 129862593.
  11-cis-Retinol => 11-cis-Retinyl palmitate. Palmitoylphosphatidylcholine + 11-cis-Retinol <=> 11-cis-Retinyl palmitate + 2-Acyl-sn-glycero-3-phosphocholine (R08389, EC 2.3.1.135). Catalysed by phosphatidylcholine-retinol O-acyltransferase: 129835621, 129841105, 129841351, 129841515, 129864854.
  9-cis-Retinol <=> 9-cis-Retinal. 9-cis-Retinol + NAD+ <=> 9-cis-Retinal + NADH + H+ (R08382, EC 1.1.1.315). Catalysed by 11-cis-retinol dehydrogenase / 3alpha-hydroxysteroid dehydrogenase: 129815737, 129851525.
  9-cis-Retinal => 9-cis-Retinoic acid. 9-cis-Retinal + Oxygen + H2O <=> 9-cis-Retinoic acid + Hydrogen peroxide (R08384, EC 1.2.3.1). Catalysed by aldehyde oxidase: aox6, aox5.
  9-cis-Retinal => 9-cis-Retinoic acid. 9-cis-Retinal + NAD+ + H2O <=> 9-cis-Retinoic acid + NADH + H+ (R08385, EC 1.2.1.36). Catalysed by retinal dehydrogenase: 129826053, 129834541, 129845730, aldh1a2.
  9-cis-Retinol <=> 9-cis-Retinal. 9-cis-Retinol + NADP+ <=> 9-cis-Retinal + NADPH + H+ (R08383, EC 1.1.1.-). Catalysed by dehydrogenase/reductase SDR family member 4: 129835220, dhrs4 (129865491); retinol dehydrogenase 12: 129811277, 129813277, 129814591, 129819805, zgc:112332 (129822980), 129822996, si:dkey-73n8.3 (129823317), crdh (129831180), crdhl (129856940), 129859271, si:ch211-107o10.3 (129862440).
  Retinol <=> Retinal. Retinol + NAD+ <=> Retinal + NADH + H+ (R02124, EC 1.1.1.1, 1.1.1.105). Catalysed by S-(hydroxymethyl)glutathione dehydrogenase / alcohol dehydrogenase: 129811797, 129858274; all-trans-retinol dehydrogenase (NAD+): 129814240, si:dkey-221h15.4 (129817426), 129823940, sdr16c5b (129859315); dehydrogenase/reductase SDR family member 7C: dhrs7cb (129829011), 129833481.
  Retinol => Retinyl ester. Acyl-CoA + Retinol <=> CoA + Retinyl ester (R02366, EC 2.3.1.76). Catalysed by diacylglycerol O-acyltransferase 1: 129820220, dgat1a, 129847475, 129862593.
  Retinyl ester => Retinol. Retinyl palmitate + H2O <=> Retinol + Hexadecanoic acid (R02368, EC 3.1.1.-). Catalysed by patatin-like phospholipase domain-containing protein 4: 129859580.
  Retinol <=> Retinyl palmitate. Palmitoyl-CoA + Retinol <=> CoA + Retinyl palmitate (R02367, EC 2.3.1.76). Catalysed by diacylglycerol O-acyltransferase 1: 129820220, dgat1a, 129847475, 129862593.
  Retinol => all-trans-13,14-Dihydroretinol. all-trans-13,14-Dihydroretinol + Acceptor <=> Retinol + Reduced acceptor (R07163, EC 1.3.99.23). Catalysed by all-trans-retinol 13,14-reductase: si:ch1073-13h15.3 (129828864), 129829101, 129832731, 129832996.
  Retinol <=> Retinal. Retinol + NADP+ <=> Retinal + NADPH + H+ (R08379, EC 1.1.1.300, 1.1.1.-). Catalysed by short-chain dehydrogenase/reductase 3: 129815164, 129830276, 129850105, 129860949; dehydrogenase/reductase SDR family member 4: 129835220, dhrs4; retinol dehydrogenase 8: zmp:0000001048 (129827818), rdh8a (129830704), 129833161, 129845768, zgc:109982 (129869578); retinol dehydrogenase 12: 129811277, 129813277, 129814591, 129819805, zgc:112332, 129822996, si:dkey-73n8.3, crdh, crdhl, 129859271, si:ch211-107o10.3; retinol dehydrogenase 13: 129855935.
  Retinol => Retinyl ester. Phosphatidylcholine + Retinol <=> 2-Acyl-sn-glycero-3-phosphocholine + Retinyl ester (R08387, EC 2.3.1.135). Catalysed by phosphatidylcholine-retinol O-acyltransferase: 129835621, 129841105, 129841351, 129841515, 129864854.
  Retinyl ester => 11-cis-Retinol. Retinyl ester + H2O <=> 11-cis-Retinol + Fatty acid (R08388, EC 3.1.1.64). Catalysed by retinoid isomerohydrolase / lutein isomerase: 129810588, rpe65a (129813731), 129855259.
  Retinol => all-trans-3,4-Didehydroretinol. Retinol + 2 Reduced adrenal ferredoxin + 2 H+ + Oxygen <=> all-trans-3,4-Didehydroretinol + 2 Oxidized adrenal ferredoxin + 2 H2O (R11952, EC 1.14.19.53). Catalysed by all-trans-retinol 3,4-desaturase: cyp27c1 (129842139).
